Lysine biosynthesis - Oceanobacillus sp. 143
KEGG pathway ocb00300
Organism: Oceanobacillus sp. 143 (Prokaryotes > Bacteria > Bacillati > Bacillota)
Genes are placed on KEGG's reference pathway by orthology. The organism may not use every step.
Class: Metabolism > Amino acid metabolism

Lysine biosynthesis, DAP dehydrogenase pathway, aspartate => lysine (module M00526, partly present):
1. L-Aspartate => 4-Phospho-L-aspartate. Reaction R00480. No gene is listed for this step.
2. 4-Phospho-L-aspartate => L-Aspartate 4-semialdehyde. L-Aspartate 4-semialdehyde + Orthophosphate + NADP+ <=> 4-Phospho-L-aspartate + NADPH + H+ (R02291, EC 1.2.1.11). Catalysed by aspartate-semialdehyde dehydrogenase: asd (CV093_09925).
3. L-Aspartate 4-semialdehyde => (2S,4S)-4-Hydroxy-2,3,4,5-tetrahydrodipicolinate. L-Aspartate 4-semialdehyde + Pyruvate <=> (2S,4S)-4-Hydroxy-2,3,4,5-tetrahydrodipicolinate + H2O (R10147, EC 4.3.3.7). Catalysed by 4-hydroxy-tetrahydrodipicolinate synthase: CV093_04985, dapA (CV093_09935).
4. (2S,4S)-4-Hydroxy-2,3,4,5-tetrahydrodipicolinate => 2,3,4,5-Tetrahydrodipicolinate. 2,3,4,5-Tetrahydrodipicolinate + NAD+ + H2O <=> (2S,4S)-4-Hydroxy-2,3,4,5-tetrahydrodipicolinate + NADH + H+ (R04198, EC 1.17.1.8). Catalysed by 4-hydroxy-tetrahydrodipicolinate reductase: CV093_11085. Alternatively: 2,3,4,5-Tetrahydrodipicolinate + NADP+ + H2O <=> (2S,4S)-4-Hydroxy-2,3,4,5-tetrahydrodipicolinate + NADPH + H+ (R04199, EC 1.17.1.8). Catalysed by 4-hydroxy-tetrahydrodipicolinate reductase: CV093_11085.
5. 2,3,4,5-Tetrahydrodipicolinate => L-2-Amino-6-oxoheptanedioate. L-2-Amino-6-oxoheptanedioate <=> 2,3,4,5-Tetrahydrodipicolinate + H2O (R04336). Non-enzymatic.
6. L-2-Amino-6-oxoheptanedioate <=> meso-2,6-Diaminoheptanedioate. meso-2,6-Diaminoheptanedioate + NADP+ + H2O <=> L-2-Amino-6-oxoheptanedioate + Ammonia + NADPH + H+ (R02755, EC 1.4.1.16). Catalysed by diaminopimelate dehydrogenase: CV093_05415.
7. meso-2,6-Diaminoheptanedioate => L-Lysine. Reaction R00451. No gene is listed for this step.

Further reactions:
* N-Succinyl-2-L-amino-6-oxoheptanedioate <=> N-Succinyl-LL-2,6-diaminoheptanedioate. N-Succinyl-LL-2,6-diaminoheptanedioate + 2-Oxoglutarate <=> N-Succinyl-2-L-amino-6-oxoheptanedioate + L-Glutamate (R04475, EC 2.6.1.17). Catalysed by acetylornithine/N-succinyldiaminopimelate aminotransferase: CV093_07240.
* meso-2,6-Diaminoheptanedioate => UDP-N-acetylmuramoyl-L-alanyl-gamma-D-glutamyl-meso-2,6-diaminopimelate. ATP + UDP-N-acetylmuramoyl-L-alanyl-D-glutamate + meso-2,6-Diaminoheptanedioate <=> ADP + Orthophosphate + UDP-N-acetylmuramoyl-L-alanyl-gamma-D-glutamyl-meso-2,6-diaminopimelate (R02788, EC 6.3.2.13). Catalysed by UDP-N-acetylmuramoyl-L-alanyl-D-glutamate--2,6-diaminopimelate ligase: CV093_13445.
